# Folate biosynthesis - Planococcus kocurii
KEGG pathway pku00790
Organism: Planococcus kocurii (Prokaryotes > Bacteria > Bacilli > Planococcus)
The steps and any description are KEGG's general ones. This genome's genes are matched to them by orthology.
Class: Metabolism > Metabolism of cofactors and vitamins

[Tetrahydrofolate biosynthesis, GTP => THF (module M00126, complete in this genome)]
(1) GTP => Formamidopyrimidine nucleoside triphosphate. GTP + H2O <=> Formamidopyrimidine nucleoside triphosphate (R00428, EC 3.5.4.16). Catalysed by GTP cyclohydrolase IA: AUO94_06755.
(2) Formamidopyrimidine nucleoside triphosphate => 2,5-Diaminopyrimidine nucleoside triphosphate. Formamidopyrimidine nucleoside triphosphate + H2O <=> 2,5-Diaminopyrimidine nucleoside triphosphate + Formate (R05046, EC 3.5.4.16). Catalysed by GTP cyclohydrolase IA: AUO94_06755.
(3) 2,5-Diaminopyrimidine nucleoside triphosphate <=> 2,5-Diamino-6-(5'-triphosphoryl-3',4'-trihydroxy-2'-oxopentyl)-amino-4-oxopyrimidine (R05048, EC 3.5.4.16). Catalysed by GTP cyclohydrolase IA: AUO94_06755.
(4) 2,5-Diamino-6-(5'-triphosphoryl-3',4'-trihydroxy-2'-oxopentyl)-amino-4-oxopyrimidine => 7,8-Dihydroneopterin 3'-triphosphate. 7,8-Dihydroneopterin 3'-triphosphate + H2O <=> 2,5-Diamino-6-(5'-triphosphoryl-3',4'-trihydroxy-2'-oxopentyl)-amino-4-oxopyrimidine (R04639, EC 3.5.4.16). Catalysed by GTP cyclohydrolase IA: AUO94_06755.
(5) 7,8-Dihydroneopterin 3'-triphosphate => Dihydroneopterin phosphate. Reaction R04638. No gene is listed for this step.
(6) Dihydroneopterin phosphate => 7,8-Dihydroneopterin. Reaction R04621. No gene is listed for this step.
* Alternative to steps 5-6: 7,8-Dihydroneopterin 3'-triphosphate => 7,8-Dihydroneopterin. 7,8-Dihydroneopterin 3'-triphosphate + 3 H2O <=> 7,8-Dihydroneopterin + 3 Orthophosphate (R04620, EC 3.1.3.1). Catalysed by alkaline phosphatase: AUO94_00755.
(7) 7,8-Dihydroneopterin => 6-(Hydroxymethyl)-7,8-dihydropterin. 7,8-Dihydroneopterin <=> Glycolaldehyde + 6-(Hydroxymethyl)-7,8-dihydropterin (R03504, EC 4.1.2.25). Catalysed by 7,8-dihydroneopterin aldolase/epimerase/oxygenase: AUO94_16715.
(8) 6-(Hydroxymethyl)-7,8-dihydropterin => 6-Hydroxymethyl-7,8-dihydropterin diphosphate. ATP + 6-(Hydroxymethyl)-7,8-dihydropterin <=> AMP + 6-Hydroxymethyl-7,8-dihydropterin diphosphate (R03503, EC 2.7.6.3). Catalysed by 2-amino-4-hydroxy-6-hydroxymethyldihydropteridine diphosphokinase: AUO94_16710.
(9) From the product of step 7: 6-(Hydroxymethyl)-7,8-dihydropterin => Dihydropteroate. 6-(Hydroxymethyl)-7,8-dihydropterin + 4-Aminobenzoate <=> Dihydropteroate + H2O (R03066, EC 2.5.1.15). Catalysed by dihydropteroate synthase: AUO94_16720.
(10) From the product of step 8: 6-Hydroxymethyl-7,8-dihydropterin diphosphate => Dihydropteroate. 6-Hydroxymethyl-7,8-dihydropterin diphosphate + 4-Aminobenzoate <=> Diphosphate + Dihydropteroate (R03067, EC 2.5.1.15). Catalysed by dihydropteroate synthase: AUO94_16720.
(11) Dihydropteroate => Dihydrofolate. ATP + Dihydropteroate + L-Glutamate <=> ADP + Orthophosphate + Dihydrofolate (R02237, EC 6.3.2.12, 6.3.2.17). Catalysed by dihydrofolate synthase / folylpolyglutamate synthase: AUO94_10145.
(12) Dihydrofolate <=> Tetrahydrofolate. Tetrahydrofolate + NAD+ <=> Dihydrofolate + NADH + H+ (R00936, EC 1.5.1.3). Catalysed by dihydrofolate reductase: AUO94_07815. Alternatively: Tetrahydrofolate + NADP+ <=> Dihydrofolate + NADPH + H+ (R00939, EC 1.5.1.3). Catalysed by dihydrofolate reductase: AUO94_07815.

[Molybdenum cofactor biosynthesis, GTP => molybdenum cofactor (module M00880, complete in this genome)]
(1) GTP => (8S)-3',8-Cyclo-7,8-dihydroguanosine 5'-triphosphate. GTP + S-Adenosyl-L-methionine + Reduced acceptor <=> (8S)-3',8-Cyclo-7,8-dihydroguanosine 5'-triphosphate + 5'-Deoxyadenosine + L-Methionine + Acceptor (R09394, EC 4.1.99.22). Catalysed by GTP 3',8-cyclase: AUO94_08325.
(2) (8S)-3',8-Cyclo-7,8-dihydroguanosine 5'-triphosphate => Precursor Z. (8S)-3',8-Cyclo-7,8-dihydroguanosine 5'-triphosphate + H2O <=> Precursor Z + Diphosphate (R11372, EC 4.6.1.17). Catalysed by cyclic pyranopterin monophosphate synthase: AUO94_01895.
(3) Precursor Z => Molybdopterin. Precursor Z + 2 Thiocarboxy-[sulfur-carrier protein] <=> Molybdopterin + 2 Sulfur-carrier protein (R09395, EC 2.8.1.12). Catalysed by molybdopterin synthase catalytic subunit: AUO94_08310.
(4) Molybdopterin => Adenylated molybdopterin. ATP + Molybdopterin <=> Diphosphate + Adenylated molybdopterin (R09726, EC 2.7.7.75). Catalysed by molybdopterin adenylyltransferase: AUO94_01890.
(5) Adenylated molybdopterin => Molybdoenzyme molybdenum cofactor. Adenylated molybdopterin + Molybdate <=> Molybdoenzyme molybdenum cofactor + AMP + H2O (R09735, EC 2.10.1.1). Catalysed by molybdopterin molybdotransferase: AUO94_08300.

[PreQ1 biosynthesis, GTP => 7-Aminomethyl-7-deazaguanine (module M00988, partly present)]
(1) GTP => Formamidopyrimidine nucleoside triphosphate. Reaction R00428 (AUO94_06755), as in step 1 of module M00126.
(2) Formamidopyrimidine nucleoside triphosphate => 2,5-Diaminopyrimidine nucleoside triphosphate. Reaction R05046 (AUO94_06755), as in step 2 of module M00126.
(3) 2,5-Diaminopyrimidine nucleoside triphosphate => 2,5-Diamino-6-(5'-triphosphoryl-3',4'-trihydroxy-2'-oxopentyl)-amino-4-oxopyrimidine. Reaction R05048 (AUO94_06755), as in step 3 of module M00126.
(4) 2,5-Diamino-6-(5'-triphosphoryl-3',4'-trihydroxy-2'-oxopentyl)-amino-4-oxopyrimidine => 7,8-Dihydroneopterin 3'-triphosphate. Reaction R04639 (AUO94_06755), as in step 4 of module M00126.
(5) 7,8-Dihydroneopterin 3'-triphosphate => 6-Carboxy-5,6,7,8-tetrahydropterin. Reaction R09959. No gene is listed for this step.
(6) 6-Carboxy-5,6,7,8-tetrahydropterin => 7-Carboxy-7-carbaguanine. 6-Carboxy-5,6,7,8-tetrahydropterin <=> 7-Carboxy-7-carbaguanine + Ammonia (R10002, EC 4.3.99.3). Catalysed by 7-carboxy-7-deazaguanine synthase: AUO94_10605.
(7) 7-Carboxy-7-carbaguanine => 7-Cyano-7-carbaguanine. 2 ATP + Ammonia + 7-Carboxy-7-carbaguanine <=> 2 AMP + 2 Diphosphate + 7-Cyano-7-carbaguanine (R09978, EC 6.3.4.20). Catalysed by 7-cyano-7-deazaguanine synthase: AUO94_10595.
(8) 7-Cyano-7-carbaguanine => 7-Aminomethyl-7-carbaguanine. 7-Aminomethyl-7-carbaguanine + 2 NADP+ <=> 7-Cyano-7-carbaguanine + 2 NADPH + 2 H+ (R07605, EC 1.7.1.13). Catalysed by 7-cyano-7-deazaguanine reductase: AUO94_15715.

[Further reactions]
* GTP => 2,5-Diamino-6-(5-phospho-D-ribosylamino)pyrimidin-4(3H)-one. GTP + 4 H2O <=> Formate + 2,5-Diamino-6-(5-phospho-D-ribosylamino)pyrimidin-4(3H)-one + 2 Orthophosphate (R00425, EC 3.5.4.25). Catalysed by GTP cyclohydrolase II: AUO94_15580.
* 7,8-Dihydroneopterin => 7,8-Dihydroxanthopterin. 7,8-Dihydroneopterin + Oxygen <=> 7,8-Dihydroxanthopterin + Formate + Glycolaldehyde (R11037, EC 1.13.11.81). Catalysed by 7,8-dihydroneopterin aldolase/epimerase/oxygenase: AUO94_16715.
* 7,8-Dihydroneopterin <=> 7,8-Dihydromonapterin (R11073, EC 5.1.99.8). Catalysed by 7,8-dihydroneopterin aldolase/epimerase/oxygenase: AUO94_16715.
* Dihydrofolate <=> Folate. Dihydrofolate + NAD+ <=> Folate + NADH + H+ (R02235, EC 1.5.1.3). Catalysed by dihydrofolate reductase: AUO94_07815.
* Folate => Tetrahydrofolate. Tetrahydrofolate + 2 NAD+ <=> Folate + 2 NADH + 2 H+ (R00937, EC 1.5.1.3). Catalysed by dihydrofolate reductase: AUO94_07815.
* Tetrahydrofolate <=> THF-L-glutamate. ATP + Tetrahydrofolate + L-Glutamate <=> ADP + Orthophosphate + THF-L-glutamate (R00942, EC 6.3.2.17). Catalysed by dihydrofolate synthase / folylpolyglutamate synthase: AUO94_10145.
* Folate => Tetrahydrofolate. Tetrahydrofolate + 2 NADP+ <=> Folate + 2 NADPH + 2 H+ (R00940, EC 1.5.1.3). Catalysed by dihydrofolate reductase: AUO94_07815.
* Dihydrofolate <=> Folate. Dihydrofolate + NADP+ <=> Folate + NADPH + H+ (R02236, EC 1.5.1.3). Catalysed by dihydrofolate reductase: AUO94_07815.
* 7,8-Dihydrobiopterin => Tetrahydrobiopterin. Tetrahydrobiopterin + NADP+ <=> 7,8-Dihydrobiopterin + NADPH + H+ (R11765, EC 1.5.1.3). Catalysed by dihydrofolate reductase: AUO94_07815.
* Molybdoenzyme molybdenum cofactor => Guanylyl molybdenum cofactor. Molybdoenzyme molybdenum cofactor + GTP <=> Guanylyl molybdenum cofactor + Diphosphate (R11581, EC 2.7.7.77). Catalysed by molybdenum cofactor guanylyltransferase: AUO94_08320.
* Chorismate => 4-Amino-4-deoxychorismate. Chorismate + L-Glutamine <=> 4-Amino-4-deoxychorismate + L-Glutamate (R01716, EC 2.6.1.85). Catalysed by para-aminobenzoate synthetase component II: AUO94_01210.
* THF-polyglutamate <=> THF-polyglutamate. ATP + THF-polyglutamate(n) + L-Glutamate <=> ADP + Orthophosphate + THF-polyglutamate(n+1) (R04241, EC 6.3.2.17). Catalysed by dihydrofolate synthase / folylpolyglutamate synthase: AUO94_10145.

[Compounds on the reference map, across all species]
GTP; Tetrahydrofolate; 5-Phospho-alpha-D-ribose 1-diphosphate; 4-Hydroxybenzoate; Chorismate; Glycolaldehyde; Dihydrobiopterin; Tetrahydrobiopterin; Dihydrofolate; Folate; 4-Aminobenzoate; Sepiapterin; Dihydropteroate; 5,6,7,8-Tetrahydromethanopterin; 6-(Hydroxymethyl)-7,8-dihydropterin; 2,5-Diamino-6-(5-phospho-D-ribosylamino)pyrimidin-4(3H)-one; Pyrimidodiazepine; 7,8-Dihydrobiopterin; THF-polyglutamate; 6-Pyruvoyltetrahydropterin; 6-Lactoyl-5,6,7,8-tetrahydropterin; 6-Hydroxymethyl-7,8-dihydropterin diphosphate; 7,8-Dihydroneopterin; 7,8-Dihydroneopterin 3'-triphosphate; Formamidopyrimidine nucleoside triphosphate; 2,5-Diaminopyrimidine nucleoside triphosphate; Molybdopterin; Dihydroneopterin phosphate; Neopterin; 7,8-Dihydromethanopterin; 2,5-Diamino-6-(5'-triphosphoryl-3',4'-trihydroxy-2'-oxopentyl)-amino-4-oxopyrimidine; Biopterin; THF-L-glutamate; 4-Amino-4-deoxychorismate; 4a-Hydroxytetrahydrobiopterin; 7-Cyano-7-carbaguanine; 7-Aminomethyl-7-carbaguanine; Molybdoenzyme molybdenum cofactor; Precursor Z; Tetrahydrosarcinapterin; Adenylated molybdopterin; Guanylyl molybdenum cofactor; 6-Carboxy-5,6,7,8-tetrahydropterin; 7-Carboxy-7-carbaguanine; L-threo-Tetrahydrobiopterin; 4-(beta-D-Ribofuranosyl)aniline 5'-phosphate; N-[(7,8-Dihydropterin-6-yl)methyl]-4-(beta-D-ribofuranosyl)aniline 5'-phosphate; 7,8-Dihydroneopterin 2'-phosphate; 7,8-Dihydroneopterin 2',3'-cyclic phosphate; 5,6,7,8-Tetrahydromonapterin; 7,8-Dihydromonapterin; 7,8-Dihydroxanthopterin; 7,8-Dihydromonapterin 3'-triphosphate; 4-(beta-D-Ribofuranosyl)phenol 5'-phosphate; (8S)-3',8-Cyclo-7,8-dihydroguanosine 5'-triphosphate; Cytidylyl molybdenum cofactor; Thio-molybdenum cofactor; 6-(1'-Hydroxy-2'-oxopropyl)-tetrahydropterin

[Modules complete in this genome]
* Tetrahydrofolate biosynthesis, GTP => THF (M00126)
* Molybdenum cofactor biosynthesis, GTP => molybdenum cofactor (M00880)

[Related pathways]
* Purine metabolism; Benzoate degradation; Phenylalanine, tyrosine and tryptophan biosynthesis; One carbon pool by folate; Methane metabolism
